MapMan bin: Vesicle trafficking > post-Golgi trafficking > target membrane fusion > membrane fusion complexes > Qb-type SNARE components > VTI-group component
Species: Zostera marina
Database: MapMan bin assignment (PLAZA 5.0)
Identifier: 22.3.5.1.2.1
Parent bin: Vesicle trafficking > post-Golgi trafficking > target membrane fusion > membrane fusion complexes > Qb-type SNARE components

Genes assigned to this bin (2):
- Zosma02g19300
- Zosma06g22910
